Organism: Xenorhabdus bovienii str. kraussei Quebec. Proteins placed by automatic annotation (unreviewed entries).

Sub-pathway: lipid IV(A) from (3R)-3-hydroxytetradecanoyl-[acyl-carrier-protein] and UDP-N-acetyl-alpha-D-glucosamine
Step 1 of 6: acyl-[acyl-carrier-protein]--UDP-N-acetylglucosamine O-acyltransferase (EC 2.3.1.129). Genes: lpxA (XBKQ1_2900059, A0A077PMU8)
  a (3R)-hydroxyacyl-[ACP] + UDP-N-acetyl-alpha-D-glucosamine = a UDP-3-O-[(3R)-3-hydroxyacyl]-N-acetyl-alpha-D-glucosamine + holo-[ACP] [RHEA:67812]
Step 2 of 6: UDP-3-O-acyl-N-acetylglucosamine deacetylase (EC 3.5.1.108). Genes: lpxC (XBKQ1_1990044, A0A077PHS2)
  a UDP-3-O-[(3R)-3-hydroxyacyl]-N-acetyl-alpha-D-glucosamine + H2O = a UDP-3-O-[(3R)-3-hydroxyacyl]-alpha-D-glucosamine + acetate [RHEA:67816]
Step 3 of 6: UDP-3-O-(3-hydroxymyristoyl)glucosamine N-acyltransferase (EC 2.3.1.191). Genes: lpxD (XBKQ1_2900057, A0A077PKF7)
  a UDP-3-O-[(3R)-3-hydroxyacyl]-alpha-D-glucosamine + a (3R)-hydroxyacyl-[ACP] = a UDP-2-N,3-O-bis[(3R)-3-hydroxyacyl]-alpha-D-glucosamine + holo-[ACP] + H(+) [RHEA:53836]
  UDP-3-O-[(3R)-3-hydroxytetradecanoyl]-alpha-D-glucosamine + (3R)-hydroxytetradecanoyl-[ACP] = UDP-2-N,3-O-bis[(3R)-3-hydroxytetradecanoyl]-alpha-D-glucosamine + holo-[ACP] + H(+) [RHEA:17817]
Step 4 of 6: UDP-2,3-diacylglucosamine diphosphatase (EC 3.6.1.54). Genes: lpxH (XBKQ1_1480009, A0A077P2P9)
  UDP-2-N,3-O-bis[(3R)-3-hydroxytetradecanoyl]-alpha-D-glucosamine + H2O = 2-N,3-O-bis[(3R)-3-hydroxytetradecanoyl]-alpha-D-glucosaminyl 1-phosphate + UMP + 2 H(+) [RHEA:25213]
Step 5 of 6: lipid-A-disaccharide synthase (EC 2.4.1.182). Genes: lpxB (XBKQ1_2900060, A0A077P9L0)
  a lipid X + a UDP-2-N,3-O-bis[(3R)-3-hydroxyacyl]-alpha-D-glucosamine = a lipid A disaccharide + UDP + H(+) [RHEA:67828]
  2-N,3-O-bis[(3R)-3-hydroxytetradecanoyl]-alpha-D-glucosaminyl 1-phosphate + UDP-2-N,3-O-bis[(3R)-3-hydroxytetradecanoyl]-alpha-D-glucosamine = lipid A disaccharide (E. coli) + UDP + H(+) [RHEA:22668]
Step 6 of 6: tetraacyldisaccharide 4'-kinase (EC 2.7.1.130). Genes: lpxK (XBKQ1_2650008, A0A077PIN3)
  a lipid A disaccharide + ATP = a lipid IVA + ADP + H(+) [RHEA:67840]

Pathway: lipid IV(A) biosynthesis (glycolipid biosynthesis) in Xenorhabdus bovienii str. kraussei Quebec.
